A KEGG organism pathway
Organism: Borrelia sp. HM (Prokaryotes > Bacteria > Spirochaetota > Borrelia)
Projected from a reference pathway through KEGG orthologs, so not all of it need apply to this organism.

Reactions:
Pyridoxal => Pyridoxal phosphate. ATP + Pyridoxal <=> ADP + Pyridoxal phosphate (R00174, EC 2.7.1.35). Catalysed by pyridoxine kinase: pdxK (BKFM_00770).
Pyridoxine => Pyridoxine phosphate. ATP + Pyridoxine <=> ADP + Pyridoxine phosphate (R01909, EC 2.7.1.35). Catalysed by pyridoxine kinase: pdxK.
Pyridoxamine => Pyridoxamine phosphate. ATP + Pyridoxamine <=> ADP + Pyridoxamine phosphate (R02493, EC 2.7.1.35). Catalysed by pyridoxine kinase: pdxK.

This pathway is Vitamin B6 metabolism - Borrelia sp. HM.
KEGG pathway boq00750
Class: Metabolism > Metabolism of cofactors and vitamins
